CMP-3-deoxy-D-manno-octulosonate biosynthesis in Marinomonas ushuaiensis DSM 15871

Class: Nucleotide-sugar biosynthesis. Proteins placed by automatic annotation (unreviewed entries).

Sub-pathway: CMP-3-deoxy-D-manno-octulosonate from 3-deoxy-D-manno-octulosonate and CTP
Step 1 of 1: 3-deoxy-manno-octulosonate cytidylyltransferase (EC 2.7.7.38). Genes: kdsB (MUS1_13675, X7E626)
  3-deoxy-alpha-D-manno-oct-2-ulosonate + CTP = CMP-3-deoxy-beta-D-manno-octulosonate + diphosphate [RHEA:23448]
